NAD(+) biosynthesis in Streptomyces corynorhini

Class: Cofactor biosynthesis. Proteins placed by automatic annotation (unreviewed entries).

Sub-pathway: iminoaspartate from L-aspartate (oxidase route)
Step 1 of 1: L-aspartate oxidase (EC 1.4.3.16). Genes: DVH02_03375 (A0A370BGZ3)
  L-aspartate + O2 = iminosuccinate + H2O2 [RHEA:25876]

Sub-pathway: nicotinate D-ribonucleotide from nicotinate
Step 1 of 1: nicotinate phosphoribosyltransferase (EC 6.3.4.21). Genes: DVH02_19430 (A0A370B9W5)
  5-phospho-alpha-D-ribose 1-diphosphate + nicotinate + ATP + H2O = nicotinate beta-D-ribonucleotide + ADP + phosphate + diphosphate [RHEA:36163]

Sub-pathway: quinolinate from L-kynurenine
Step 2 of 3: kynureninase (EC 3.7.1.3). Genes: kynU (DVH02_19635, A0A370B3X4)
  L-kynurenine + H2O = anthranilate + L-alanine + H(+) [RHEA:16813]
  3-hydroxy-L-kynurenine + H2O = 3-hydroxyanthranilate + L-alanine + H(+) [RHEA:25143]

Sub-pathway: quinolinate from iminoaspartate
Step 1 of 1: quinolinate synthase (EC 2.5.1.72). Genes: nadA (DVH02_10785, A0A370B8N8)
  iminosuccinate + dihydroxyacetone phosphate = quinolinate + phosphate + 2 H2O + H(+) [RHEA:25888]

Sub-pathway: nicotinate D-ribonucleotide from quinolinate
Step 1 of 1: nicotinate-nucleotide diphosphorylase (carboxylating) (EC 2.4.2.19). Genes: nadC (DVH02_01835, A0A370BDT5), DVH02_03380 (A0A370BJJ4)
  nicotinate beta-D-ribonucleotide + CO2 + diphosphate = quinolinate + 5-phospho-alpha-D-ribose 1-diphosphate + 2 H(+) [RHEA:12733]

Sub-pathway: deamido-NAD(+) from nicotinate D-ribonucleotide
Step 1 of 1: nicotinate-nucleotide adenylyltransferase (EC 2.7.7.18). Genes: nadD (DVH02_02410, A0A370BDB0)
  nicotinate beta-D-ribonucleotide + ATP + H(+) = deamido-NAD(+) + diphosphate [RHEA:22860]

Sub-pathway: NAD(+) from deamido-NAD(+) (L-Gln route)
Step 1 of 1: NAD(+) synthase (glutamine-hydrolyzing) (EC 6.3.5.1). Genes: nadE (DVH02_23495, A0A370B548)
  deamido-NAD(+) + L-glutamine + ATP + H2O = L-glutamate + AMP + diphosphate + NAD(+) + H(+) [RHEA:24384]
